Glycolysis in Malaciobacter mytili LMG 24559

Genome GCF_003346775.1 (Campylobacterota); 8 of 18 orthologous groups present.

- Pgi, Glucose-6-phosphate isomerase (COG0166; EC 5.3.1.9): AMYT_RS04305 (WP_114841326.1, 401 aa)
- Fba, Fructose bisphosphate aldolase, class II (COG0191; EC 4.1.2.13): AMYT_RS02390 (WP_114840973.1, 355 aa)
- TpiA, Triosephosphate isomerase (COG0149; EC 5.3.1.1): AMYT_RS01485 (WP_114840796.1, 236 aa)
- GapA, Glyceraldehyde-3-phosphate dehydrogenase (COG0057; EC 1.2.1.12): AMYT_RS01475 (WP_114840794.1, 332 aa)
- Pgk, 3-phosphoglycerate kinase (COG0126; EC 2.7.2.3): AMYT_RS01480 (WP_114840795.1, 398 aa)
- GpmI, Phosphoglycerate mutase, BPG-independent (COG0696; EC 5.4.2.12): AMYT_RS11495 (WP_114842668.1, 491 aa)
- Eno, Enolase (COG0148; EC 4.2.1.11): AMYT_RS13085 (WP_114842967.1, 424 aa)
- PykF, Pyruvate kinase (COG0469; EC 2.7.1.40): AMYT_RS12045 (WP_114842769.1, 482 aa)
Not found in this genome: Glk (COG0837), Hxk (COG5026), OxdD (COG2140), PfkA (COG0205), RbsK (COG0524), Pfk2 (COG4809), Fba1 (COG3588), FbaB (COG1830), GpmA (COG0588), ApgM (COG3635)
